Exopolysaccharide biosynthesis - Xanthomonas medicagonis
KEGG pathway xmd00543
Organism: Xanthomonas medicagonis (Prokaryotes > Bacteria > other Gammaproteobacteria > Xanthomonas)
The steps and any description are KEGG's general ones. This genome's genes are matched to them by orthology.
Only part of this genome's gene assignments is listed here.
Class: Metabolism > Glycan biosynthesis and metabolism

Extracellular polysaccharides or exopolysaccharides (EPS) are diverse macromolecules synthesized by microorganisms and secreted into the surrounding environment. Major parts of biofilms for bacterial communities are formed by exopolysaccharides, such as colonic acid, alginate, Psl polysaccharide, poly-N-acetyl-glucosamine and vibrio polysaccharide. Other examples of EPSs include amylovoran and stewartan in plant-pathogenic bacteria, as well as industrially used xanthan.

Genes
AB3X07_14270: undecaprenyl-phosphate glucose phosphotransferase [K13656; EC 2.7.8.31]
AB3X07_14255: glycosyltransferase family 4 protein [K13657; EC 2.4.1.252]
AB3X07_14250: GDP-mannose--glycolipid 4-beta-D-mannosyltransferase [K13658; EC 2.4.1.251]
AB3X07_14240: glycosyltransferase family 1 protein [K13659; EC 2.4.1.264]
